A KEGG organism pathway
Organism: Phreatobacter cathodiphilus (Prokaryotes > Bacteria > Alphaproteobacteria > Phreatobacter)
Derived from the reference map by orthology, which does not show that the pathway is active here.

Reactions
* Homogentisate => 4-Maleylacetoacetate. Homogentisate + Oxygen <=> 4-Maleylacetoacetate (R02519, EC 1.13.11.5). Catalysed by homogentisate 1,2-dioxygenase: C6569_03260, C6569_06030.
* 4-Fumarylacetoacetate => Fumarate + Acetoacetate. Acetoacetate + Fumarate <=> 4-Fumarylacetoacetate + H2O (R01364, EC 3.7.1.2). Catalysed by fumarylacetoacetase: fahA (C6569_03250); fumarylacetoacetate (FAA) hydrolase: C6569_15070.
* Acrylic acid => Propenoyl-CoA. Acetyl-CoA + Acrylic acid <=> Acetate + Propenoyl-CoA (R05509, EC 2.8.3.12). Catalysed by glutaconate CoA-transferase, subunit A: C6569_05755, C6569_16840; glutaconate CoA-transferase, subunit B: C6569_05750, C6569_16845.
* Acrylonitrile => Acrylamide. Acrylamide <=> Acrylonitrile + H2O (R05379, EC 4.2.1.84). Catalysed by nitrile hydratase subunit alpha: C6569_03205, nthA (C6569_12495); nitrile hydratase subunit beta: C6569_03210, C6569_03215, nthB (C6569_12500).
* Acrylamide => Acrylic acid. Acrylic acid + Ammonia <=> Acrylamide + H2O (R05551, EC 3.5.1.4). Catalysed by amidase: C6569_00450, C6569_02440, C6569_04400, C6569_04460, C6569_09705, C6569_20510.
* 3-Vinylcatechol => 2-Hydroxy-6-oxoocta-2,4,7-trienoate. 3-Vinylcatechol + Oxygen <=> 2-Hydroxy-6-oxoocta-2,4,7-trienoate (R05404, EC 1.13.11.2). Catalysed by catechol 2,3-dioxygenase: C6569_17415.
* Phenylacetonitrile => 2-Phenylacetamide. Phenylacetonitrile + H2O <=> 2-Phenylacetamide (R07854, EC 4.2.1.84). Catalysed by nitrile hydratase subunit alpha: C6569_03205, nthA; nitrile hydratase subunit beta: C6569_03210, C6569_03215, nthB.
* 2-Phenylacetamide => Phenylacetic acid. 2-Phenylacetamide + H2O <=> Phenylacetic acid + Ammonia (R02540, EC 3.5.1.4). Catalysed by amidase: C6569_00450, C6569_02440, C6569_04400, C6569_04460, C6569_09705, C6569_20510.

The pathway described above: Styrene degradation - Phreatobacter cathodiphilus
KEGG pathway phr00643
Class: Metabolism > Xenobiotics biodegradation and metabolism
